Pentose phosphate pathway in Thalassospira xiamenensis M 5 DSM 17429
Subsystem of EMBL GEMs Thalassospira xiamenensis M 5 DSM 17429, a genome-scale metabolic model of Thalassospira xiamenensis M 5 DSM 17429. It holds 13 reactions and 10 genes.
The model file names no subsystems; reactions are grouped by the subsystem or pathway that their identifiers have in BiGG, VMH, KEGG or MetaCyc, so a group may be only a fragment of its pathway.

1. Glucose 6-phosphate dehydrogenase, EC 1.1.1.49
   D-Glucose 6-phosphate + NADP+ ⇌ 6-phospho-D-glucono-1,5-lactone + H+ + NADPH  (cytosol)
   Genes: WP_007090841.1

2. 6-phosphogluconolactonase, EC 3.1.1.31
   6-phospho-D-glucono-1,5-lactone + H2O → 6-Phospho-D-gluconate + H+  (cytosol)
   Genes: WP_007090842.1

3. 6-phosphogluconate dehydratase, EC 4.2.1.12
   6-Phospho-D-gluconate → 2-Dehydro-3-deoxy-D-gluconate 6-phosphate + H2O  (cytosol)
   Genes: WP_007090843.1

4. 2-dehydro-3-deoxy-phosphogluconate aldolase, EC 4.1.2.55
   2-Dehydro-3-deoxy-D-gluconate 6-phosphate → Glyceraldehyde 3-phosphate + Pyruvate  (cytosol)
   Genes: WP_007090845.1

5. Transaldolase, EC 2.2.1.2
   Glyceraldehyde 3-phosphate + Sedoheptulose 7-phosphate ⇌ D-Erythrose 4-phosphate + D-Fructose 6-phosphate  (cytosol)
   Genes: WP_007089186.1

6. Sedoheptulose 1,7-bisphosphate D-glyceraldehyde-3-phosphate-lyase, EC 4.1.2.13
   Sedoheptulose 1,7-bisphosphate ⇌ Dihydroxyacetone phosphate + D-Erythrose 4-phosphate  (cytosol)
   Genes: WP_007089613.1

7. Transketolase, EC 2.2.1.1
   D-Erythrose 4-phosphate + D-Xylulose 5-phosphate ⇌ D-Fructose 6-phosphate + Glyceraldehyde 3-phosphate  (cytosol)
   Genes: WP_007092440.1

8. Transketolase, EC 2.2.1.1
   Alpha-D-Ribose 5-phosphate + D-Xylulose 5-phosphate ⇌ Glyceraldehyde 3-phosphate + Sedoheptulose 7-phosphate  (cytosol)
   Genes: WP_007092440.1

9. Phosphofructokinase (s7p), EC 2.7.1.11
   ATP + Sedoheptulose 7-phosphate → ADP + H+ + Sedoheptulose 1,7-bisphosphate  (cytosol)
   Genes: WP_007091088.1

10. Glucose 6 phosphate isomerase, EC 5.3.1.9
   D-Glucose 6-phosphate ⇌ Beta D glucose 6 phosphate  (cytosol)

11. Beta-D-Glucose-6-phosphate NADP+ 1-oxoreductase, EC 1.1.1.49
   NADP+ + Beta D glucose 6 phosphate → 6-phospho-D-glucono-1,5-lactone + H+ + NADPH  (cytosol)
   Genes: WP_007090841.1

12. Ribose-5-phosphate isomerase, EC 5.3.1.6
   Alpha-D-Ribose 5-phosphate ⇌ D-Ribulose 5-phosphate  (cytosol)
   Genes: WP_007089528.1

13. Ribulose 5-phosphate 3-epimerase, EC 5.1.3.1
   D-Ribulose 5-phosphate ⇌ D-Xylulose 5-phosphate  (cytosol)
   Genes: WP_040061298.1

Genes: WP_007090845.1, WP_007090843.1, WP_007089613.1, WP_007090841.1, WP_007091088.1, WP_007090842.1, WP_040061298.1, WP_007089528.1, WP_007089186.1, WP_007092440.1